Selenocysteinyl-tRNA(Sec) biosynthesis in Alkalicoccus urumqiensis

Class: Aminoacyl-tRNA biosynthesis. Proteins placed by automatic annotation (unreviewed entries).

Sub-pathway: L-seryl-tRNA(Sec) from L-serine and tRNA(Sec)
Step 1 of 1: serine--tRNA ligase (EC 6.1.1.11). Genes: serS (C6I21_16030, A0A2P6MD45)
  tRNA(Ser) + L-serine + ATP = L-seryl-tRNA(Ser) + AMP + diphosphate + H(+) [RHEA:12292]
  tRNA(Sec) + L-serine + ATP = L-seryl-tRNA(Sec) + AMP + diphosphate + H(+) [RHEA:42580]

Sub-pathway: selenocysteinyl-tRNA(Sec) from L-seryl-tRNA(Sec) (bacterial route)
Step 1 of 1: L-seryl-tRNA(Sec) selenium transferase (EC 2.9.1.1). Genes: selA (C6I21_14740, A0A2P6MDW0)
  L-seryl-tRNA(Sec) + selenophosphate + H(+) = L-selenocysteinyl-tRNA(Sec) + phosphate [RHEA:22728]
